Carbon fixation pathways in prokaryotes - Sodalis endosymbiont of Henestaris halophilus
KEGG pathway seny00720
Organism: Sodalis endosymbiont of Henestaris halophilus (Prokaryotes > Bacteria > Enterobacteria > Sodalis)
The steps and any description are KEGG's general ones. This genome's genes are matched to them by orthology.
Only part of this genome's gene assignments is listed here.
Class: Metabolism > Energy metabolism

[Phosphate acetyltransferase-acetate kinase pathway, acetyl-CoA => acetate (module M00579, complete in this genome)]
1. Acetyl-CoA <=> Acetyl phosphate. Acetyl-CoA + Orthophosphate <=> CoA + Acetyl phosphate (R00230, EC 2.3.1.8). Catalysed by phosphate acetyltransferase: pta (HBA_0600).
2. Acetyl phosphate <=> Acetate. ATP + Acetate <=> ADP + Acetyl phosphate (R00315, EC 2.7.2.1). Catalysed by acetate kinase: ackA (HBA_0599).

[Further reactions]
  Acetyl-CoA => Malonyl-CoA. ATP + Acetyl-CoA + HCO3- <=> ADP + Orthophosphate + Malonyl-CoA (R00742, EC 6.4.1.2). Catalysed by acetyl-CoA carboxylase, biotin carboxylase subunit: accC (HBA_0250); acetyl-CoA carboxylase carboxyl transferase subunit alpha: accA (HBA_0045); acetyl-CoA carboxylase carboxyl transferase subunit beta: accD (HBA_0612); acetyl-CoA carboxylase biotin carboxyl carrier protein: accB (HBA_0251).
  Succinate => Succinyl-CoA. ATP + Succinate + CoA <=> ADP + Orthophosphate + Succinyl-CoA (R00405, EC 6.2.1.5). Catalysed by succinyl-CoA synthetase alpha subunit: sucD (HBA_0894); succinyl-CoA synthetase beta subunit: sucC (HBA_0895).
  10-Formyltetrahydrofolate => 5,10-Methenyltetrahydrofolate. 5,10-Methenyltetrahydrofolate + H2O <=> 10-Formyltetrahydrofolate + H+ (R01655, EC 3.5.4.9). Catalysed by methylenetetrahydrofolate dehydrogenase (NADP+) / methenyltetrahydrofolate cyclohydrolase: folD (HBA_0323).
  5,10-Methenyltetrahydrofolate => 5,10-Methylenetetrahydrofolate. 5,10-Methylenetetrahydrofolate + NADP+ <=> 5,10-Methenyltetrahydrofolate + NADPH (R01220, EC 1.5.1.5). Catalysed by methylenetetrahydrofolate dehydrogenase (NADP+) / methenyltetrahydrofolate cyclohydrolase: folD.

[Modules complete in this genome]
  Phosphate acetyltransferase-acetate kinase pathway, acetyl-CoA => acetate (M00579)
